One subsystem of EMBL GEMs Comamonas badia DSM 17552, a genome-scale metabolic model of Comamonas badia DSM 17552: 9 reactions and 11 genes.
The model file names no subsystems; reactions are grouped by the subsystem or pathway that their identifiers have in BiGG, VMH, KEGG or MetaCyc, so a group may be only a fragment of its pathway.

1. Acetate kinase, EC 2.7.2.15
   Acetate + ATP <=> Acetyl phosphate + ADP  (cytosol)
   Genes: WP_024537083.1 or WP_024539905.1

2. Phosphotransacetylase, EC 2.3.1.8
   Acetyl-CoA + Phosphate <=> Acetyl phosphate + CoA  (cytosol)
   Genes: WP_024537081.1

3. Acetyl-CoA synthetase, EC 6.2.1.1
   Acetate + ATP + CoA => Acetyl-CoA + AMP + Diphosphate  (cytosol)
   Genes: WP_024537227.1 or WP_029695965.1

4. Acetaldehyde dehydrogenase (acetylating), EC 1.2.1.10
   Acetaldehyde + CoA + NAD+ <=> Acetyl-CoA + H+ + NADH  (cytosol)
   Genes: WP_024538550.1

5. Lactate racemase, EC 5.1.2.1
   L-Lactate <=> D-Lactate  (cytosol)

6. D-Lactaldehyde NAD+ oxidoreductase (glutathione-formylating)
   Reduced glutathione + D-Lactaldehyde + NAD+ <=> H+ + (R)-S-Lactoylglutathione + NADH  (cytosol)
   Genes: WP_024537783.1

7. Pyruvate decarboxylase, EC 4.1.1.1
   H+ + Pyruvate => Acetaldehyde + CO2  (cytosol)
   Genes: WP_024539178.1

8. Alcohol dehydrogenase  reverse rxn  acetaldehyde   ethanol, EC 1.1.1.71
   Acetaldehyde + H+ + NADH => Ethanol + NAD+  (cytosol)
   Genes: WP_024537482.1

9. Alcohol dehydrogenase (ethanol), EC 1.1.1.71
   Ethanol + NAD+ <=> Acetaldehyde + H+ + NADH  (cytosol)
   Genes: WP_024537094.1 or WP_024537482.1 or WP_024537783.1 or WP_024539559.1

Genes: WP_024538550.1, WP_024537083.1, WP_024539905.1, WP_024537227.1, WP_029695965.1, WP_024537482.1, WP_024537094.1, WP_024537783.1, WP_024539559.1, WP_024537081.1, WP_024539178.1

Subsystem: Pyruvate metabolism